S-adenosyl-L-methionine biosynthesis in Nocardioides antri

Class: Amino-acid biosynthesis. Proteins placed by automatic annotation (unreviewed entries).

Sub-pathway: S-adenosyl-L-methionine from L-methionine
Step 1 of 1: methionine adenosyltransferase (EC 2.5.1.6). Genes: metK (F0U47_19435, A0A5B1LXL0)
  L-methionine + ATP + H2O = S-adenosyl-L-methionine + phosphate + diphosphate [RHEA:21080]
